D-Amino acid metabolism - Intestinibaculum porci
KEGG pathway ebm00470
Organism: Intestinibaculum porci (Prokaryotes > Bacteria > other Bacillota > Intestinibaculum)
Derived from the reference map by orthology, which does not show that the pathway is active here.
Only part of this genome's gene assignments is listed here.
Class: Metabolism > Metabolism of other amino acids

[Reactions]
  L-Alanine <=> D-Alanine (R00401, EC 5.1.1.1). Catalysed by alanine racemase: alr (SG0102_07450).
  D-Alanine => D-Alanyl-D-alanine. ATP + 2 D-Alanine <=> ADP + Orthophosphate + D-Alanyl-D-alanine (R01150, EC 6.3.2.4). Catalysed by D-alanine-D-alanine ligase: ddl (SG0102_05580).
  D-Glutamate => UDP-N-acetylmuramoyl-L-alanyl-D-glutamate. ATP + UDP-N-acetylmuramoyl-L-alanine + D-Glutamate <=> ADP + Orthophosphate + UDP-N-acetylmuramoyl-L-alanyl-D-glutamate (R02783, EC 6.3.2.9). Catalysed by UDP-N-acetylmuramoylalanine--D-glutamate ligase: murD (SG0102_24500).
  L-Glutamate <=> D-Glutamate (R00260, EC 5.1.1.3). Catalysed by glutamate racemase: murI (SG0102_13710).
  LL-2,6-Diaminoheptanedioate <=> meso-2,6-Diaminoheptanedioate (R02735, EC 5.1.1.7). Catalysed by diaminopimelate epimerase: dapF (SG0102_25510).
  meso-2,6-Diaminoheptanedioate => L-Lysine. meso-2,6-Diaminoheptanedioate <=> L-Lysine + CO2 (R00451, EC 4.1.1.20). Catalysed by diaminopimelate decarboxylase: lysA_2 (SG0102_29870).
